Chondroitin sulfate biosynthesis in Branchiostoma belcheri

Class: Glycan metabolism. Proteins placed by automatic annotation (unreviewed entries).

Member: protein xylosyltransferase (EC 2.4.2.26). Genes: LOC109481534 (A0A6P5AD14)
  L-seryl-[protein] + UDP-alpha-D-xylose = 3-O-(beta-D-xylosyl)-L-seryl-[protein] + UDP + H(+) [RHEA:50192]
